MapMan bin: Cell cycle organisation > cytokinesis > phragmoplast microtubule organization > phragmoplast integrity regulator (Kinesin-12)
Species: Panicum hallii
Database: MapMan bin assignment (PLAZA 5.0)
Identifier: 13.4.3.7
Parent bin: Cell cycle organisation > cytokinesis > phragmoplast microtubule organization

Genes assigned to this bin (3):
- Pahal.2G462500
- Pahal.3G480200
- Pahal.9G086800
